One subsystem of EMBL GEMs Jeotgalicoccus saudimassiliensis 13MG44 air, a genome-scale metabolic model of Jeotgalicoccus saudimassiliensis 13MG44 air: 91 reactions and 86 genes.
The model file names no subsystems; reactions are grouped by the subsystem or pathway that their identifiers have in BiGG, VMH, KEGG or MetaCyc, so a group may be only a fragment of its pathway.

- Chorismate + L-Glutamine => 4-amino-4-deoxychorismate + L-Glutamate in the cytosol. 4-amino-4-deoxychorismate synthase (EC 2.6.1.85), encoded by WP_035807474.1.
- 4-amino-4-deoxychorismate => 4-Aminobenzoate + H+ + Pyruvate in the cytosol. 4-aminobenzoate synthase (EC 4.1.3.38), encoded by WP_035807474.1.
- 4-Aminobenzoate + 6-hydroxymethyl-dihydropterin pyrophosphate => Dihydropteroate + Diphosphate in the cytosol. Dihydropteroate synthase (EC 2.5.1.15), encoded by WP_035810448.1.
- ATP + Dihydropteroate + L-Glutamate => ADP + 7,8-Dihydrofolate + H+ + Phosphate in the cytosol. Dihydrofolate synthase (EC 6.3.2.17), encoded by WP_035809083.1.
- 7,8-Dihydrofolate + H+ + NADPH <=> NADP+ + 5,6,7,8-Tetrahydrofolate in the cytosol. Dihydrofolate reductase (EC 1.5.1.3), encoded by WP_035808871.1 or WP_035810047.1.
- Glyceraldehyde 3-phosphate + H+ + Pyruvate => CO2 + 1-deoxy-D-xylulose 5-phosphate in the cytosol. 1-deoxy-D-xylulose 5-phosphate synthase (EC 2.2.1.7), encoded by WP_035808712.1.
- 1-deoxy-D-xylulose 5-phosphate + H+ + NADPH => 2-C-methyl-D-erythritol 4-phosphate + NADP+ in the cytosol. 1-deoxy-D-xylulose reductoisomerase (EC 1.1.1.267), encoded by WP_035808152.1.
- 2-C-methyl-D-erythritol 4-phosphate + CTP + H+ => 4-(cytidine 5'-diphospho)-2-C-methyl-D-erythritol + Diphosphate in the cytosol. 2-C-methyl-D-erythritol 4-phosphate cytidylyltransferase (EC 2.7.7.60), encoded by WP_035810482.1.
- 4-(cytidine 5'-diphospho)-2-C-methyl-D-erythritol + ATP => 2-phospho-4-(cytidine 5'-diphospho)-2-C-methyl-D-erythritol + ADP + H+ in the cytosol. 4-(cytidine 5'-diphospho)-2-C-methyl-D-erythritol kinase (EC 2.7.1.148), encoded by WP_035810414.1.
- 2-phospho-4-(cytidine 5'-diphospho)-2-C-methyl-D-erythritol => 2-C-methyl-D-erythritol 2,4-cyclodiphosphate + CMP in the cytosol. 2-C-methyl-D-erythritol 2,4-cyclodiphosphate synthase (EC 4.6.1.12), encoded by WP_035810484.1.
- 2-C-methyl-D-erythritol 2,4-cyclodiphosphate + NADH => 1-hydroxy-2-methyl-2-(E)-butenyl 4-diphosphate + H2O + NAD+ in the cytosol. 2C-methyl-D-erythritol 2,4 cyclodiphosphate dehydratase, encoded by WP_035808642.1.
- H+ + 1-hydroxy-2-methyl-2-(E)-butenyl 4-diphosphate + NADH => Dimethylallyl diphosphate + H2O + NAD+ in the cytosol. 1-hydroxy-2-methyl-2-(E)-butenyl 4-diphosphate reductase (dmpp) (EC 1.17.1.2), encoded by WP_035808626.1 or WP_035808787.1.
- Dimethylallyl diphosphate + Isopentenyl diphosphate => Geranyl diphosphate + Diphosphate in the cytosol. Dimethylallyltranstransferase (EC 2.5.1.1), encoded by WP_035808709.1.
- Geranyl diphosphate + Isopentenyl diphosphate => Farnesyl diphosphate + Diphosphate in the cytosol. Geranyltranstransferase (EC 2.5.1.10), encoded by WP_035808709.1.
- Farnesyl diphosphate + H2O + Protoheme => Heme O + Diphosphate in the cytosol. Heme O synthase (EC 2.5.1.-), encoded by WP_035807940.1.
- Farnesyl diphosphate + 5 Isopentenyl diphosphate => All-trans-Octaprenyl diphosphate + 5 Diphosphate in the cytosol. Octaprenyl pyrophosphate synthase (EC 2.5.1.90), no gene assigned.
- 1,4-Dihydroxy-2-naphthoate + All-trans-Octaprenyl diphosphate => 2-Demethylmenaquinone 8 + CO2 + H+ + Diphosphate in the cytosol. 1,4-dihydroxy-2-naphthoate octaprenyltransferase, encoded by WP_035809402.1.
- 2-Demethylmenaquinone 8 + S-Adenosyl-L-methionine => S-Adenosyl-L-homocysteine + H+ + Menaquinone 8 in the cytosol. S-adenosylmethione:2-demethylmenaquinone methyltransferase, no gene assigned.
- Isopentenyl diphosphate <=> Dimethylallyl diphosphate in the cytosol. Isopentenyl-diphosphate D-isomerase (EC 5.3.3.2), encoded by WP_035809067.1 or WP_035810079.1.
- H+ + 1-hydroxy-2-methyl-2-(E)-butenyl 4-diphosphate + NADH => H2O + Isopentenyl diphosphate + NAD+ in the cytosol. 1-hydroxy-2-methyl-2-(E)-butenyl 4-diphosphate reductase (ipdp) (EC 1.17.1.2), encoded by WP_035808626.1 or WP_035808787.1.
- ATP + L-Glutamate + TRNA (Glu) => AMP + L-Glutamyl-tRNA(Glu) + Diphosphate in the cytosol. Glutamyl-tRNA synthetase (EC 6.1.1.24), encoded by WP_035810486.1.
- L-Glutamyl-tRNA(Glu) + H+ + NADPH => L-Glutamate 1-semialdehyde + NADP+ + TRNA (Glu) in the cytosol. Glutamyl-tRNA reductase (EC 1.2.1.70), encoded by WP_035809098.1.
- L-Glutamate 1-semialdehyde <=> 5-Amino-4-oxopentanoate in the cytosol. Glutamate-1-semialdehyde aminotransferase (EC 5.4.3.8), encoded by WP_035809091.1 or WP_035811381.1.
- 2 5-Amino-4-oxopentanoate => H+ + 2 H2O + Porphobilinogen in the cytosol. Porphobilinogen synthase (EC 4.2.1.24), encoded by WP_035809093.1.
- H2O + 4 Porphobilinogen => Hydroxymethylbilane + 4 Ammonium in the cytosol. Hydroxymethylbilane synthase (EC 4.3.1.8), encoded by WP_035809095.1.
- Hydroxymethylbilane => H2O + Uroporphyrinogen III in the cytosol. Uroporphyrinogen-III synthase (EC 4.2.1.75), encoded by WP_052108811.1.
- 4 H+ + Uroporphyrinogen III => 4 CO2 + Coproporphyrinogen III in the cytosol. Uroporphyrinogen decarboxylase (uroporphyrinogen III) (EC 4.1.1.37), encoded by WP_035809473.1.
- Coproporphyrinogen III + 2 H+ + O2 => 2 CO2 + 2 H2O + Protoporphyrinogen IX in the cytosol. Coproporphyrinogen oxidase (O2 required) (EC 1.3.3.3), encoded by WP_035808566.1.
- 1.5 O2 + Protoporphyrinogen IX => 3 H2O + Protoporphyrin in the cytosol. Protoporphyrinogen oxidase (aerobic) (EC 1.3.3.4), encoded by WP_035809462.1 or WP_035810847.1.
- Fe2+ + Protoporphyrin => 2 H+ + Protoheme in the cytosol. Ferrochelatase (EC 4.99.1.1), encoded by WP_035809471.1.
- 2-Demethylmenaquinol 8 + S-Adenosyl-L-methionine => S-Adenosyl-L-homocysteine + H+ + Menaquinol 8 in the cytosol. S-adenosylmethione:2-demthylmenaquinole methyltransferase (menaquinone 8) (EC 2.1.1.163), no gene assigned.
- 5-Amino-6-(5'-phosphoribosylamino)uracil + H+ + NADPH => 5-Amino-6-(5'-phosphoribitylamino)uracil + NADP+ in the cytosol. 5-amino-6-(5-phosphoribosylamino)uracil reductase (EC 1.1.1.193), encoded by WP_035809979.1 and WP_035809981.1.
- 5-Amino-6-(5'-phosphoribitylamino)uracil + H2O => 4-(1-D-Ribitylamino)-5-aminouracil + Phosphate in the cytosol. Pyrimidine phosphatase (EC 3.1.3.-), encoded by WP_035809979.1 and WP_035809981.1.
- 4-(1-D-Ribitylamino)-5-aminouracil + 3,4-dihydroxy-2-butanone 4-phosphate => 6,7-Dimethyl-8-(1-D-ribityl)lumazine + 2 H2O + Phosphate in the cytosol. Riboflavin synthase (EC 2.5.1.78), encoded by WP_035809981.1 or (WP_035809979.1 and WP_035809981.1).
- 2 6,7-Dimethyl-8-(1-D-ribityl)lumazine => 4-(1-D-Ribitylamino)-5-aminouracil + Riboflavin in the cytosol. Riboflavin synthase (EC 2.5.1.9), encoded by WP_035809979.1 or (WP_035809979.1 and WP_035809981.1).
- ATP + Riboflavin => ADP + FMN + H+ in the cytosol. Riboflavin kinase (EC 2.7.1.26), encoded by WP_035808172.1.
- ATP + FMN + H+ => FAD + Diphosphate in the cytosol. FMN adenylyltransferase (EC 2.7.7.2), encoded by WP_035808172.1.
- FMN + H+ + NADH => Reduced FMN + NAD+ in the cytosol. FMN reductase (EC 1.5.1.42), encoded by WP_035810403.1 or WP_035811743.1.
- FMN + H+ + NADPH => Reduced FMN + NADP+ in the cytosol. FMN reductase (EC 1.5.1.39), encoded by WP_035810403.1.
- GTP + H2O => Cyclic pyranopterin monophosphate + Diphosphate in the cytosol. Cyclic pyranopterin monophosphate synthase (EC 4.1.99.18), encoded by WP_035807385.1 and WP_035807397.1.
- Cyclic pyranopterin monophosphate + Cu2+ + 2 MoaD Protein with thiocarboxylate => 5 H+ + 2 MoaD Protein with carboxylate + Molybdopterin in the cytosol. Molybdopterin synthase, no gene assigned.
- ATP + H+ + MoaD Protein with carboxylate => MoaD Protein with bound AMP + Diphosphate in the cytosol. Molybdopterin synthase sulfurylase, encoded by WP_035807383.1.
- IscS with bound sulfur + MoaD Protein with bound AMP + NADH => AMP + IscS sulfur acceptor protein + MoaD Protein with thiocarboxylate + NAD+ in the cytosol. MoaD sulfuration (nadh, assumed), no gene assigned.
- L-Cysteine + IscS sulfur acceptor protein => L-Alanine + IscS with bound sulfur in the cytosol. ISC Cysteine desulfuration, encoded by WP_035808517.1.
- L-Alanine + Pyridoxal 5'-phosphate => Pyridoxamine 5'-phosphate + Pyruvate in the cytosol. Alanine transaminase, no gene assigned.
- H2O + Pyridoxamine 5'-phosphate => Phosphate + Pyridoxamine in the cytosol. Hypothetical enyme (EC 3.1.3.74), encoded by WP_035807615.1.
- H2O + O2 + Pyridoxamine 5'-phosphate => Hydrogen peroxide + Ammonium + Pyridoxal 5'-phosphate in the cytosol. Pyridoxamine 5'-phosphate oxidase (EC 1.4.3.5), encoded by WP_052108923.1.
- H2O + Pyridoxal 5'-phosphate => Phosphate + Pyridoxal in the cytosol. Pyridoxal 5-phosphate phosphatase (EC 3.1.3.74), encoded by WP_035807615.1 or WP_035807665.1 or WP_035809607.1.
- ATP + Pyridoxal => ADP + H+ + Pyridoxal 5'-phosphate in the cytosol. Pyridoxal kinase (EC 2.7.1.35), no gene assigned.
- ATP + H+ + Molybdopterin => Adenylated molybdopterin + Diphosphate in the cytosol. Molybdopterin adenylyltransferase (EC 2.7.7.75), encoded by WP_035807384.1.
- Molybdenum cofactor + Adenylated molybdopterin => AMP + Bis-molybdenum cofactor + Cu2+ in the cytosol. Bis-molybdenum cofactor synthase, encoded by WP_035807387.1.
- Bis-molybdenum cofactor + GTP + H+ => Bis-molybdopterin mono-guanine dinucleotide + Diphosphate in the cytosol. Bis-molybdopterin guanine dinucleotide synthase (single GDP), encoded by WP_035807395.1 or (WP_035807389.1 and WP_035807395.1).
- Bis-molybdopterin mono-guanine dinucleotide + GTP + H+ => Bis-molybdopterin guanine dinucleotide + Diphosphate in the cytosol. Bis-molybdopterin guanine dinucleotide synthase, encoded by WP_035807395.1 or (WP_035807389.1 and WP_035807395.1).
- 2 H+ + Molybdate + Adenylated molybdopterin => AMP + Cu2+ + H2O + Molybdenum cofactor in the cytosol. Molybdenum cofactor synthase, encoded by WP_035807387.1.
- D-Ribulose 5-phosphate => 3,4-dihydroxy-2-butanone 4-phosphate + Formate + H+ in the cytosol. 3,4-Dihydroxy-2-butanone-4-phosphate synthase (EC 4.1.99.12), encoded by WP_035809980.1.
- Oxidized glutathione + H+ + NADPH <=> 2 Reduced glutathione + NADP+ in the cytosol. Glutathione oxidoreductase (EC 1.8.1.7), encoded by WP_035809553.1.
- GTP + H2O => 2-Amino-4-hydroxy-6-(erythro-1,2,3-trihydroxypropyl)dihydropteridine triphosphate + Formate + H+ in the cytosol. GTP cyclohydrolase I (EC 3.5.4.16), encoded by WP_035809254.1 or WP_035810545.1.
- 2-Amino-4-hydroxy-6-(erythro-1,2,3-trihydroxypropyl)dihydropteridine triphosphate + H2O => Dihydroneopterin monophosphate + H+ + Diphosphate in the cytosol. Dihydroneopterin triphosphate pyrophosphatase (EC 3.6.1.67), encoded by WP_035807433.1 or WP_035807479.1 or WP_035808971.1 or WP_035811222.1.
- Dihydroneopterin monophosphate + H2O => Dihydroneopterin + Phosphate in the cytosol. Dihydroneopterin monophosphate dephosphorylase (EC 3.6.1.-), encoded by WP_035807479.1 or WP_035808971.1.
- Dihydroneopterin <=> 6-hydroxymethyl dihydropterin + Glycolaldehyde in the cytosol. Dihydroneopterin aldolase reversible (EC 4.1.2.25), encoded by WP_035810450.1.
- 6-hydroxymethyl dihydropterin + ATP => 6-hydroxymethyl-dihydropterin pyrophosphate + AMP + H+ in the cytosol. 6-hydroxymethyl-dihydropterin pyrophosphokinase (EC 2.7.6.3), encoded by WP_035810453.1.
- ATP + GTP => AMP + Guanosine 3'-diphosphate 5'-triphosphate + H+ in the cytosol. GTP diphosphokinase (EC 2.7.6.5), encoded by WP_035807713.1 or WP_035808477.1.
- Guanosine 3'-diphosphate 5'-triphosphate + H2O => GTP + Diphosphate in the cytosol. Guanosine 3'-diphosphate 5'-triphosphate 3'-diphosphatase (EC 3.1.7.2), no gene assigned.
- 4-Methyl-5-(2-hydroxyethyl)-thiazole + ATP => 4-Methyl-5-(2-phosphoethyl)-thiazole + ADP + H+ in the cytosol. Hydroxyethylthiazole kinase (EC 2.7.1.50), encoded by WP_035810899.1.
- 2-Methyl-4-amino-5-hydroxymethylpyrimidine diphosphate + 4-Methyl-5-(2-phosphoethyl)-thiazole + H+ => Diphosphate + Thiamin monophosphate in the cytosol. Thiamine-phosphate diphosphorylase (EC 2.5.1.3), encoded by WP_035810901.1.
- ATP + Thiamin monophosphate => ADP + Thiamine diphosphate in the cytosol. Thiamine-phosphate kinase (EC 2.7.4.16), no gene assigned.
- 2-Oxoglutarate + H+ + Thiamine diphosphate => CO2 + Succinate semialdehyde-thiamin diphosphate anion in the cytosol. 2-oxoglutarate decarboxylase (EC 4.1.1.71), no gene assigned.
- Isochorismate + Succinate semialdehyde-thiamin diphosphate anion => 2-Succinyl-6-hydroxy-2,4-cyclohexadiene-1-carboxylate + Pyruvate + Thiamine diphosphate in the cytosol. 2-succinyl-6-hydroxy-2,4-cyclohexadiene 1-carboxylate synthase, encoded by WP_035809393.1.
- 2-Succinyl-6-hydroxy-2,4-cyclohexadiene-1-carboxylate => H2O + O-Succinylbenzoate in the cytosol. O-succinylbenzoate-CoA synthase (EC 4.2.1.113), encoded by WP_035809937.1.
- ATP + CoA + O-Succinylbenzoate => AMP + Diphosphate + O-Succinylbenzoyl-CoA in the cytosol. O-succinylbenzoate-CoA ligase (EC 6.2.1.26), encoded by WP_035809388.1.
- O-Succinylbenzoyl-CoA => CoA + 1,4-Dihydroxy-2-naphthoate in the cytosol. Naphthoate synthase (EC 4.1.3.36), encoded by WP_035809390.1.
- 4-Amino-5-hydroxymethyl-2-methylpyrimidine + ATP => 4-Amino-2-methyl-5-phosphomethylpyrimidine + ADP + H+ in the cytosol. Hydroxymethylpyrimidine kinase (ATP) (EC 2.7.1.49), no gene assigned.
- 4-Amino-2-methyl-5-phosphomethylpyrimidine + ATP => 2-Methyl-4-amino-5-hydroxymethylpyrimidine diphosphate + ADP in the cytosol. Phosphomethylpyrimidine kinase (EC 2.7.4.7), encoded by WP_035810550.1 or WP_035810897.1.
- Chorismate <=> Isochorismate in the cytosol. Isochorismate synthase (EC 5.4.4.2), encoded by WP_035809400.1.
- 3-Methyl-2-oxobutanoate + H2O + 5,10-Methylenetetrahydrofolate => 2-Dehydropantoate + 5,6,7,8-Tetrahydrofolate in the cytosol. 3-methyl-2-oxobutanoate hydroxymethyltransferase (EC 2.1.2.11), encoded by WP_035808359.1.
- 2-Dehydropantoate + H+ + NADPH => NADP+ + (R)-Pantoate in the cytosol. 2-dehydropantoate 2-reductase (EC 1.1.1.169), encoded by WP_035808357.1.
- Beta-Alanine + ATP + (R)-Pantoate => AMP + H+ + (R)-Pantothenate + Diphosphate in the cytosol. Pantothenate synthase (EC 6.3.2.1), encoded by WP_035808361.1.
- ATP + (R)-Pantothenate => D-4'-Phosphopantothenate + ADP + H+ in the cytosol. Pantothenate kinase (EC 2.7.1.33), encoded by WP_035808539.1 or WP_035810825.1.
- D-4'-Phosphopantothenate + CTP + L-Cysteine => N-((R)-4-Phosphopantothenoyl)-L-cysteine + CMP + H+ + Diphosphate in the cytosol. Phosphopantothenate-cysteine ligase (EC 6.3.2.5), encoded by WP_035808040.1.
- N-((R)-4-Phosphopantothenoyl)-L-cysteine + H+ => CO2 + Pantetheine 4'-phosphate in the cytosol. Phosphopantothenoylcysteine decarboxylase (EC 4.1.1.36), encoded by WP_035808040.1.
- ATP + H+ + Pantetheine 4'-phosphate => Dephospho-CoA + Diphosphate in the cytosol. Pantetheine-phosphate adenylyltransferase (EC 2.7.7.3), encoded by WP_035811493.1.
- ATP + Dephospho-CoA => ADP + CoA + H+ in the cytosol. Dephospho-CoA kinase (EC 2.7.1.24), encoded by WP_035807425.1 or WP_035809185.1.
- H2O + NAD+ => AMP + 2 H+ + NMN in the cytosol. NAD diphosphatase (EC 3.6.1.9), encoded by WP_035811246.1.
- ATP + H+ + NMN => NAD+ + Diphosphate in the cytosol. Nicotinamide-nucleotide adenylyltransferase (EC 2.7.7.18), encoded by WP_035808548.1 or WP_035809743.1.
- ATP + NAD+ => ADP + H+ + NADP+ in the cytosol. NAD kinase (EC 2.7.1.23), encoded by WP_035807715.1 or WP_035809221.1.
- H2O + NADP+ => NAD+ + Phosphate in the cytosol. NADP phosphatase (EC 3.1.3.-), no gene assigned.
- ATP + Deamino-NAD+ + Ammonium => AMP + H+ + NAD+ + Diphosphate in the cytosol. NAD synthase (nh3) (EC 6.3.1.5), encoded by WP_035811237.1.
- H2O + Nicotinamide => Nicotinate + Ammonium in the cytosol. Nicotinamidase (EC 3.5.1.19), encoded by WP_035811002.1 or WP_081962358.1.
- ATP + N Ribosylnicotinamide C11H15N2O5 => ADP + H+ + NMN in the cytosol. Ribosylnicotinamide kinase (EC 2.7.1.22), encoded by WP_035809743.1.
- 2 [4Fe-4S] iron-sulfur cluster + 2 H+ + Hydrogen peroxide => 2 [3Fe-4S] damaged iron-sulfur cluster + 2 Fe3+ + 2 H2O in the cytosol. Iron-sulfur cluster damage (peroxide, spontaneous), spontaneous (no gene).
- [3Fe-4S] damaged iron-sulfur cluster + Fe2+ => [4Fe-4S] iron-sulfur cluster in the cytosol. Iron-sulfur cluster repair, encoded by WP_081962322.1.

Genes: WP_035807474.1, WP_035809979.1, WP_035809981.1, WP_035807387.1, WP_035807395.1, WP_035807389.1, WP_035810414.1, WP_035807385.1, WP_035807397.1, WP_035808566.1, WP_035809980.1, WP_035808871.1, WP_035810047.1, WP_035809083.1, WP_035809402.1, WP_035810450.1, WP_035810448.1, WP_035808709.1, WP_035808626.1, WP_035808787.1, WP_035807479.1, WP_035808971.1, WP_035807433.1, WP_035811222.1, WP_035807425.1, WP_035809185.1, WP_035808357.1, WP_035808152.1, WP_035808712.1, WP_035809471.1, WP_081962322.1, WP_035808172.1, WP_035810403.1, WP_035811743.1, WP_035809091.1, WP_035811381.1, WP_035809098.1, WP_035810486.1, WP_035809553.1, WP_035809254.1, WP_035810545.1, WP_035807713.1, WP_035808477.1, WP_035807940.1, WP_035810899.1, WP_035809095.1, WP_035810453.1, WP_035807615.1, WP_035809400.1, WP_035808517.1, WP_035809067.1, WP_035810079.1, WP_035808642.1, WP_035810484.1, WP_035810482.1, WP_035808359.1, WP_035807384.1, WP_035807383.1, WP_035811246.1, WP_035807715.1, WP_035809221.1, WP_035811237.1, WP_035808548.1, WP_035809743.1, WP_035811002.1, WP_081962358.1, WP_035809390.1, WP_035808361.1, WP_035810550.1, WP_035810897.1, WP_035808539.1, WP_035810825.1, WP_035809093.1, WP_035808040.1, WP_035809462.1, WP_035810847.1, WP_035811493.1, WP_052108923.1, WP_035807665.1, WP_035809607.1, WP_035809393.1, WP_035809388.1, WP_035809937.1, WP_035810901.1, WP_052108811.1, WP_035809473.1

Subsystem: Cofactor and Prosthetic Group Biosynthesis